MapMan bin: Secondary metabolism > terpenoids > methylerythritol phosphate (MEP) pathway > 1-deoxy-D-xylulose 5-phosphate reductase (DXR)
Species: Physcomitrium patens
Database: MapMan bin assignment (MapMan store resource 542)
Identifier: 9.1.2.3
Parent bin: Secondary metabolism > terpenoids > methylerythritol phosphate (MEP) pathway

Genes assigned to this bin (2):
- pp3c8_12290v3.1
- pp3c24_8730v3.1
